AGORA2 Klebsiella michiganensis 10 5250: Glyoxylate and dicarboxylate metabolism
Organism: Klebsiella michiganensis 10 5250
16 reactions and 28 genes.
Reactions are grouped by the subsystem they have in other AGORA2 strains.

1. Formate Dehydrogenase (FDH), EC 1.2.1.2
   Formate + NAD+ -> CO2 + NADH  (cytoplasm)
   Genes: Klebsiella_michiganensis_10_5250__.RAST.CDS.654 or Klebsiella_michiganensis_10_5250__.RAST.CDS.657 or Klebsiella_michiganensis_10_5250__.RAST.CDS.656 or Klebsiella_michiganensis_10_5250__.RAST.CDS.655 or Klebsiella_michiganensis_10_5250__.RAST.CDS.627 or Klebsiella_michiganensis_10_5250__.RAST.CDS.3464 or Klebsiella_michiganensis_10_5250__.RAST.CDS.1516 or Klebsiella_michiganensis_10_5250__.RAST.CDS.3463 or Klebsiella_michiganensis_10_5250__.RAST.CDS.1514 or Klebsiella_michiganensis_10_5250__.RAST.CDS.3461 or Klebsiella_michiganensis_10_5250__.RAST.CDS.1515 or Klebsiella_michiganensis_10_5250__.RAST.CDS.3462 or Klebsiella_michiganensis_10_5250__.RAST.CDS.3465

2. Glyoxylate synthase, reversible (GLXS), EC 2.3.3.9
   CoA + H+ + L-malate <-> Acetyl-CoA + glyoxylate + H2O  (cytoplasm)
   Genes: Klebsiella_michiganensis_10_5250__.RAST.CDS.3701

3. glyoxalate carboligase (GLXCL), EC 4.1.1.47
   2 glyoxylate + H+ -> 2-Hydroxy-3-oxopropanoate + CO2  (cytoplasm)
   Genes: Klebsiella_michiganensis_10_5250__.RAST.CDS.4794

4. hydroxypyruvate isomerase (HPYRI), EC 5.3.1.22
   3-hydroxypyruvate <-> 2-Hydroxy-3-oxopropanoate  (cytoplasm)
   Genes: Klebsiella_michiganensis_10_5250__.RAST.CDS.4795 or Klebsiella_michiganensis_10_5250__.RAST.CDS.5083

5. tartronate semialdehyde reductase irreversible (TRSAR)
   2-Hydroxy-3-oxopropanoate + H+ + NADH -> D-glycerate + NAD+  (cytoplasm)
   Genes: Klebsiella_michiganensis_10_5250__.RAST.CDS.2745 or Klebsiella_michiganensis_10_5250__.RAST.CDS.4796

6. tartronate semialdehyde reductase, NADP (TRSARry), EC 1.1.1.60
   2-Hydroxy-3-oxopropanoate + H+ + NADPH <-> D-glycerate + NADP+  (cytoplasm)
   Genes: Klebsiella_michiganensis_10_5250__.RAST.CDS.4796 or Klebsiella_michiganensis_10_5250__.RAST.CDS.2745

7. Glyoxylate Oxidase (GLXO1)
   glyoxylate + H2O + NAD+ -> 2 H+ + NADH + oxalate(2-)  (cytoplasm)
   Genes: Klebsiella_michiganensis_10_5250__.RAST.CDS.2143 or Klebsiella_michiganensis_10_5250__.RAST.CDS.2569 or Klebsiella_michiganensis_10_5250__.RAST.CDS.1980

8. Ketohexokinase (D-Xylulose) (KHK2), EC 2.7.1.5
   ATP + D-xylulose -> ADP + H+ + D-Xylulose 1-phosphate  (cytoplasm)

9. D-Fructose 1-Phosphate D-Glyceraldehyde-3-Phosphate-Lyase (FBA4), EC 4.1.2.19
   D-Xylulose 1-phosphate <-> Dihydroxyacetone phosphate + glycolaldehyde  (cytoplasm)

10. Glycolaldehyde dehydrogenase (GCALDDr), EC 1.2.1.21
   glycolaldehyde + H2O + NAD+ <-> glycolate + 2 H+ + NADH  (cytoplasm)
   Genes: Klebsiella_michiganensis_10_5250__.RAST.CDS.763

11. lacaldehyde reductase (S-propane-1,2-diol forming) (LCARS), EC 1.1.1.77
   H+ + (S)-lactaldehyde + NADH <-> (S)-propane-1,2-diol + NAD+  (cytoplasm)
   Genes: Klebsiella_michiganensis_10_5250__.RAST.CDS.2238

12. Phosphoglycolate Phosphatase (PGLYCP), EC 3.1.3.18
   2-phosphonatoglycolate(3-) + H2O -> glycolate + phosphate  (cytoplasm)
   Genes: Klebsiella_michiganensis_10_5250__.RAST.CDS.2991

13. (R,R)-tartrate carboxy-lyase (D-glycerate-forming), irreversible (TARCGLYLi)
   H+ + L-tartrate -> CO2 + D-glycerate  (cytoplasm)
   Genes: Klebsiella_michiganensis_10_5250__.RAST.CDS.5477 and Klebsiella_michiganensis_10_5250__.RAST.CDS.5477

14. L(+)-tartrate dehydratase (TARTD), EC 4.2.1.32
   L-tartrate -> H2O + Oxaloacetate  (cytoplasm)
   Genes: Klebsiella_michiganensis_10_5250__.RAST.CDS.2858 or Klebsiella_michiganensis_10_5250__.RAST.CDS.2859

15. tartrate dehydrogenase (TARTRDH), EC 1.1.1.93
   NAD+ + L-tartrate <-> H+ + NADH + Oxaloglycolate  (cytoplasm)
   Genes: Klebsiella_michiganensis_10_5250__.RAST.CDS.5477 and Klebsiella_michiganensis_10_5250__.RAST.CDS.5477

16. meso-Tartaric acid:NAD+ oxidoreductase (TARTRDH2), EC 1.1.1.93
   NAD+ + meso-Tartrate <-> H+ + NADH + Oxaloglycolate  (cytoplasm)
   Genes: Klebsiella_michiganensis_10_5250__.RAST.CDS.5477 and Klebsiella_michiganensis_10_5250__.RAST.CDS.5477

Genes: Klebsiella_michiganensis_10_5250__.RAST.CDS.654, Klebsiella_michiganensis_10_5250__.RAST.CDS.657, Klebsiella_michiganensis_10_5250__.RAST.CDS.656, Klebsiella_michiganensis_10_5250__.RAST.CDS.655, Klebsiella_michiganensis_10_5250__.RAST.CDS.627, Klebsiella_michiganensis_10_5250__.RAST.CDS.3464, Klebsiella_michiganensis_10_5250__.RAST.CDS.1516, Klebsiella_michiganensis_10_5250__.RAST.CDS.3463, Klebsiella_michiganensis_10_5250__.RAST.CDS.1514, Klebsiella_michiganensis_10_5250__.RAST.CDS.3461, Klebsiella_michiganensis_10_5250__.RAST.CDS.1515, Klebsiella_michiganensis_10_5250__.RAST.CDS.3462, Klebsiella_michiganensis_10_5250__.RAST.CDS.3465, Klebsiella_michiganensis_10_5250__.RAST.CDS.763, Klebsiella_michiganensis_10_5250__.RAST.CDS.4794, Klebsiella_michiganensis_10_5250__.RAST.CDS.2143, Klebsiella_michiganensis_10_5250__.RAST.CDS.2569, Klebsiella_michiganensis_10_5250__.RAST.CDS.1980, Klebsiella_michiganensis_10_5250__.RAST.CDS.3701, Klebsiella_michiganensis_10_5250__.RAST.CDS.4795, Klebsiella_michiganensis_10_5250__.RAST.CDS.5083, Klebsiella_michiganensis_10_5250__.RAST.CDS.2238, Klebsiella_michiganensis_10_5250__.RAST.CDS.2991, Klebsiella_michiganensis_10_5250__.RAST.CDS.5477, Klebsiella_michiganensis_10_5250__.RAST.CDS.2858, Klebsiella_michiganensis_10_5250__.RAST.CDS.2859, Klebsiella_michiganensis_10_5250__.RAST.CDS.2745, Klebsiella_michiganensis_10_5250__.RAST.CDS.4796